MapMan bin: Solute transport > carrier-mediated transport > VIT family
Species: Lonicera japonica
Database: MapMan bin assignment (PLAZA 5.0)
Identifier: 24.2.12
Parent bin: Solute transport > carrier-mediated transport
Child terms with annotated genes: Solute transport > carrier-mediated transport > VIT family > metal cation transporter (VIT) (1); Solute transport > carrier-mediated transport > VIT family > metal cation transporter (MEB) (1); Solute transport > carrier-mediated transport > VIT family > iron cation transporter (VTL) (6)

Solute transport > carrier-mediated transport > VIT family > metal cation transporter (VIT) (1):
Lj3A863T39

Solute transport > carrier-mediated transport > VIT family > metal cation transporter (MEB) (1):
- Lj2A1126G36

Solute transport > carrier-mediated transport > VIT family > iron cation transporter (VTL) (6):
Lj4C245T11, Lj5C244T10, Lj4C694T6, Lj5C244T9, Lj9P316T39, Lj2A507G43
